EMBL GEMs Alicyclobacillus mali NBRC 102425: Glycerolipid metabolism
Organism: Alicyclobacillus mali NBRC 102425
3 reactions and 5 genes.
The model file names no subsystems; reactions are grouped by the subsystem or pathway that their identifiers have in BiGG, VMH, KEGG or MetaCyc, so a group may be only a fragment of its pathway.

1. Alcohol dehydrogenase  glycerol  NADP (ALCD19y), EC 1.1.1.72
   D-Glyceraldehyde + H+ + NADPH -> Glycerol + NADP+  (cytosol)
   Genes: WP_067845686.1 or WP_067849201.1

2. Dihydroxyacetone kinase (DHAK), EC 2.7.1.29
   ATP + Dihydroxyacetone -> ADP + Dihydroxyacetone phosphate + H+  (cytosol)
   Genes: WP_067845481.1

3. D-Glyceraldehyde dehydrogenase (GLYALDDr), EC 1.2.1.3
   D-Glyceraldehyde + H2O + NAD+ -> (R)-Glycerate + 2 H+ + NADH  (cytosol)
   Genes: WP_067848999.1 or WP_067850425.1

Genes: WP_067845686.1, WP_067849201.1, WP_067845481.1, WP_067848999.1, WP_067850425.1